Novobiocin biosynthesis - Burkholderia ubonensis
KEGG pathway bub00401
Organism: Burkholderia ubonensis (Prokaryotes > Bacteria > Betaproteobacteria > Burkholderia)
The steps and any description are KEGG's general ones. This genome's genes are matched to them by orthology.
Class: Metabolism > Biosynthesis of other secondary metabolites

[Reactions]
* L-Tyrosine <=> 3-(4-Hydroxyphenyl)pyruvate. L-Tyrosine + 2-Oxoglutarate <=> 3-(4-Hydroxyphenyl)pyruvate + L-Glutamate (R00734, EC 2.6.1.57, 2.6.1.9). Catalysed by histidinol-phosphate aminotransferase: hisC (BW23_1326), hisC (BW23_2079); aromatic-amino-acid transaminase: BW23_2656, BW23_5147.
* Prephenate => 3-(4-Hydroxyphenyl)pyruvate. Prephenate + NAD+ <=> 3-(4-Hydroxyphenyl)pyruvate + CO2 + NADH + H+ (R01728, EC 1.3.1.12). Catalysed by prephenate dehydrogenase: BW23_690.
